Organism: Zea mays Ki3
Source: MaizeGDB_E2P2_Ki3 E2P2 pathway table (computationally predicted pathway/genome database)

Steps:
1. L-isoleucine + 2-oxoglutarate => L-glutamate + (3S)-3-methyl-2-oxopentanoate (EC 2.6.1.42)
   enzyme: branched-chain-amino-acid transaminase, encoded by Zm00029ab009900, Zm00029ab018020, Zm00029ab023150, Zm00029ab075740, Zm00029ab421550
2. (3S)-3-methyl-2-oxopentanoate + NAD+ + coenzyme A <=> 2-methylbutanoyl-CoA + NADH + CO2 (EC 1.2.1.25)
   no enzyme is linked to this step in the database
3. 2-methylbutanoyl-CoA + an oxidized electron-transfer flavoprotein + H+ => (E)-2-methylcrotonoyl-CoA + a reduced electron-transfer flavoprotein (EC 1.3.8.5)
   no enzyme is linked to this step in the database
4. (E)-2-methylcrotonoyl-CoA + H2O => (2S,3S)-3-hydroxy-2-methylbutanoyl-CoA (EC 4.2.1.17)
   enzyme: enoyl-CoA hydratase, encoded by Zm00029ab023320, Zm00029ab119380, Zm00029ab119420, Zm00029ab184330, Zm00029ab210720, Zm00029ab246660, Zm00029ab246680, Zm00029ab246690, Zm00029ab259570, Zm00029ab259580, Zm00029ab299700, Zm00029ab333600, Zm00029ab355660, Zm00029ab427570
5. NAD+ + (2S,3S)-3-hydroxy-2-methylbutanoyl-CoA => H+ + NADH + 2-methylacetoacetyl-CoA (EC 1.1.1.178)
   no enzyme is linked to this step in the database
6. 2-methylacetoacetyl-CoA + coenzyme A <=> propanoyl-CoA + acetyl-CoA (EC 2.3.1.16)
   enzyme: acetyl-CoA C-acyltransferase, encoded by Zm00029ab230110, Zm00029ab239380, Zm00029ab246780, Zm00029ab270470

Genes (23): Zm00029ab009900, Zm00029ab018020, Zm00029ab023150, Zm00029ab075740, Zm00029ab421550, Zm00029ab023320, Zm00029ab119380, Zm00029ab119420, Zm00029ab184330, Zm00029ab210720, Zm00029ab246660, Zm00029ab246680, Zm00029ab246690, Zm00029ab259570, Zm00029ab259580, Zm00029ab299700, Zm00029ab333600, Zm00029ab355660, Zm00029ab427570, Zm00029ab230110, Zm00029ab239380, Zm00029ab246780, Zm00029ab270470

Pathway name: L-isoleucine degradation I

Identifier: ILEUDEG-PWY
Pathway class: L-isoleucine Degradation
Linked pathways: propanoyl-CoA -> propanoyl CoA degradation I
Evidence in the reference record: computational

Summary (from the reference record of this pathway):
In plants the branched-chain amino acids, leucine, isoleucine and valine, can be broken down. The end products of the catabolic pathways, acetyl-CoA, propionyl-CoA and acetoacetate, enter the TCA cycle to generate energy. The branched-chain amino acids promote their own degradations, but only during seed germination, senescence, or under sugar starvation. It suggests the degradation pathways provide alternative carbon sources for the plant during severe conditions. In addition, the branched-chain amino acids and their derived alpha-keto acids are cytotoxic. Thus the degradation pathways may be an important detoxification mechanism to prevent their build-up. Degradation of the three branched-chain amino acids shares the same enzymes for the initial steps. All the Arabidopsis enzymes for leucine degradation have been detected in mitochondria [PMID 14764908], suggesting a mitochondrial location of the pathway. A few later step enzymes for isoleucine and valine degradation were not detected in this organelle. Rather, they were found in peroxisomes. It is possible that the degradation of isoleucine and valine spans mitochondria and peroxisomes in Arabidopsis [PMID 14764908]. In some other plants including mung bean and sunflower, isolated peroxisomes can convert labeled branched-chain amino acids to propionyl- and acetyl-CoAs. It indicates peroxisomes could be the sole location of branched-chain amino acid degradation pathways in certain species [PMID 16666252, 16667190].
